Organism: Mucilaginibacter frigoritolerans. Proteins placed by automatic annotation (unreviewed entries).

Member: dTDP-4-dehydrorhamnose 3,5-epimerase (EC 5.1.3.13). Genes: JN11_02484 (A0A562U3C2)
  dTDP-4-dehydro-6-deoxy-alpha-D-glucose = dTDP-4-dehydro-beta-L-rhamnose [RHEA:16969]
Member: dTDP-4-dehydrorhamnose reductase (EC 1.1.1.133). Genes: JN11_04930 (A0A562TJS4), JN11_00347 (A0A562UFN8)
  dTDP-beta-L-rhamnose + NADP(+) = dTDP-4-dehydro-beta-L-rhamnose + NADPH + H(+) [RHEA:21796]

Pathway: dTDP-L-rhamnose biosynthesis (carbohydrate biosynthesis) in Mucilaginibacter frigoritolerans.
